Organism: Ruminiclostridium herbifermentans. Proteins placed by automatic annotation (unreviewed entries).

Sub-pathway: 2-oxobutanoate from pyruvate
Step 1 of 3: (R)-citramalate synthase (EC 2.3.3.21). Genes: EHE19_018805 (A0A4U7J8W7)
  pyruvate + acetyl-CoA + H2O = (3R)-citramalate + CoA + H(+) [RHEA:19045]

Sub-pathway: L-isoleucine from 2-oxobutanoate
Step 1 of 4: acetolactate synthase (EC 2.2.1.6). Genes: ilvB (EHE19_018825, A0A4U7JAW7), ilvN (EHE19_018820, A0A4U7JD55), ilvB (EHE19_017335, A0A4U7JI56)
  2 pyruvate + H(+) = (2S)-2-acetolactate + CO2 [RHEA:25249]
Step 2 of 4: ketol-acid reductoisomerase (NADP(+)) (EC 1.1.1.86); ketol-acid reductoisomerase [NAD(P)(+)] (EC 1.1.1.383). Genes: ilvC (EHE19_018815, A0A4V6EP40)
  (2R)-2,3-dihydroxy-3-methylbutanoate + NADP(+) = (2S)-2-acetolactate + NADPH + H(+) [RHEA:22068]
  (2R,3R)-2,3-dihydroxy-3-methylpentanoate + NADP(+) = (S)-2-ethyl-2-hydroxy-3-oxobutanoate + NADPH + H(+) [RHEA:13493]
Step 3 of 4: dihydroxy-acid dehydratase (EC 4.2.1.9). Genes: ilvD (EHE19_017340, A0A4U7JG14)
  (2R,3R)-2,3-dihydroxy-3-methylpentanoate = (S)-3-methyl-2-oxopentanoate + H2O [RHEA:27694]
  (2R)-2,3-dihydroxy-3-methylbutanoate = 3-methyl-2-oxobutanoate + H2O [RHEA:24809]
Step 4 of 4: branched-chain-amino-acid transaminase (EC 2.6.1.42). Genes: EHE19_011140 (A0A4U7JK61)
  L-isoleucine + 2-oxoglutarate = (S)-3-methyl-2-oxopentanoate + L-glutamate [RHEA:24801]
  L-leucine + 2-oxoglutarate = 4-methyl-2-oxopentanoate + L-glutamate [RHEA:18321]
  L-valine + 2-oxoglutarate = 3-methyl-2-oxobutanoate + L-glutamate [RHEA:24813]

Pathway: L-isoleucine biosynthesis (amino-acid biosynthesis) in Ruminiclostridium herbifermentans.
